Pyridoxine 5'-phosphate biosynthesis in Methylobacterium planeticum

Class: Cofactor biosynthesis. Proteins placed by automatic annotation (unreviewed entries).

Sub-pathway: pyridoxine 5'-phosphate from D-erythrose 4-phosphate
Step 4 of 5: 4-hydroxythreonine-4-phosphate dehydrogenase (EC 1.1.1.262). Genes: pdxA (F6X51_20435, A0A6N6MLU1)
  4-(phosphooxy)-L-threonine + NAD(+) = 3-amino-2-oxopropyl phosphate + CO2 + NADH [RHEA:32275]
Step 5 of 5: pyridoxine 5'-phosphate synthase (EC 2.6.99.2). Genes: pdxJ (F6X51_00355, A0A6N6MZK0)
  3-amino-2-oxopropyl phosphate + 1-deoxy-D-xylulose 5-phosphate = pyridoxine 5'-phosphate + phosphate + 2 H2O + H(+) [RHEA:15265]
